Organism: Solanum tuberosum
Source: MapMan bin assignment (PLAZA 5.0)

Genes assigned to this bin (1):
- LOC102602338 (divinyl chlorophyllide a 8-vinyl-reductase, chloroplastic)

MapMan bin: Coenzyme metabolism > chlorophyll metabolism > chlorophyll biosynthesis > divinyl chlorophyllide-a 8-vinyl-reductase (DVR)
Identifier: 7.13.1.7
Parent bin: Coenzyme metabolism > chlorophyll metabolism > chlorophyll biosynthesis
